A KEGG organism pathway
Organism: Actinospongiicola halichondriae (Prokaryotes > Bacteria > Actinomycetota > Actinospongiicola)
Projected from a reference pathway through KEGG orthologs, so not all of it need apply to this organism.
Only part of this genome's gene assignments is listed here.

[Reactions]
sn-Glycerol 3-phosphate <=> Glycerone phosphate. sn-Glycerol 3-phosphate + NAD+ <=> Glycerone phosphate + NADH + H+ (R00842, EC 1.1.1.94). Catalysed by glycerol-3-phosphate dehydrogenase (NAD(P)+): AB8619_04610.
sn-Glycerol 3-phosphate <=> Glycerone phosphate. sn-Glycerol 3-phosphate + NADP+ <=> Glycerone phosphate + NADPH + H+ (R00844, EC 1.1.1.94). Catalysed by glycerol-3-phosphate dehydrogenase (NAD(P)+): AB8619_04610.

The pathway described above: Glycerophospholipid metabolism - Actinospongiicola halichondriae
KEGG pathway ahai00564
Class: Metabolism > Lipid metabolism
